Organism: Zea mays CML277
Source: MaizeGDB_E2P2_CML277 E2P2 pathway table (computationally predicted pathway/genome database)

Steps:
1. 2 (2E,6E)-farnesyl diphosphate + NAD(P)H + H+ <=> squalene + 2 diphosphate + NAD(P)+ (EC 2.5.1.21)
   enzyme: squalene synthase, encoded by Zm00024ab062250, Zm00024ab216120, Zm00024ab229100
2. squalene + dioxygen + a reduced [NADPH-hemoprotein reductase] => (3S)-2,3-epoxy-2,3-dihydrosqualene + H2O + an oxidized [NADPH-hemoprotein reductase] (EC 1.14.14.17)
   enzyme: squalene monooxygenase, encoded by Zm00024ab010160, Zm00024ab407800
3. (3S)-2,3-epoxy-2,3-dihydrosqualene => cycloartenol (EC 5.4.99.8)
   enzyme: cycloartenol synthase, encoded by Zm00024ab088790, Zm00024ab211560, Zm00024ab235440, Zm00024ab343480, Zm00024ab423530
4. S-adenosyl-L-methionine + cycloartenol => H+ + S-adenosyl-L-homocysteine + 24-methylenecycloartanol (EC 2.1.1.41)
   enzyme: sterol 24-C-methyltransferase, encoded by Zm00024ab025550, Zm00024ab093010, Zm00024ab110630, Zm00024ab125300, Zm00024ab125310, Zm00024ab127260, Zm00024ab151450, Zm00024ab215980, Zm00024ab215990, Zm00024ab308530, Zm00024ab360680
5. 24-methylenecycloartanol + NADH + dioxygen + H+ => 4α-hydroxymethyl,4β,14α-dimethyl-9β,19-cyclo-5α-ergost-24(24^1)-en-3β-ol + NAD+ + H2O (EC 1.14.13)
   no enzyme is linked to this step in the database
6. 4α-hydroxymethyl,4β,14α-dimethyl-9β,19-cyclo-5α-ergost-24(24^1)-en-3β-ol + NADH + dioxygen + H+ => 4α-formyl,4β,14α-dimethyl-9β,19-cyclo-5α-ergost-24(24^1)-en-3β-ol + NAD+ + 2 H2O (EC 1.14.13)
   no enzyme is linked to this step in the database
7. 4α-formyl,4β,14α-dimethyl-9β,19-cyclo-5α-ergost-24(24^1)-en-3β-ol + NADH + dioxygen => 4α-carboxy-4β,14α-dimethyl-9β,19-cyclo-5α-ergost-24(24^1)-en-3β-ol + NAD+ + H2O (EC 1.14.13)
   no enzyme is linked to this step in the database
8. 4α-carboxy-4β,14α-dimethyl-9β,19-cyclo-5α-ergost-24(24^1)-en-3β-ol + NAD+ => cycloeucalenone + NADH + CO2 (EC 1.1.1.eh)
   no enzyme is linked to this step in the database
9. cycloeucalenone + NADPH + H+ => cycloeucalenol + NADP+ (EC 1.1.1.270)
   no enzyme is linked to this step in the database
10. cycloeucalenol => obtusifoliol (EC 5.5.1.9)
   enzyme: cycloeucalenol cycloisomerase, encoded by Zm00024ab270380
11. obtusifoliol + 3 dioxygen + 3 reduced [NADPH-hemoprotein reductase] => 4α-methyl-5α-ergosta-8,14,24(28)-trien-3β-ol + formate + 4 H2O + 3 oxidized [NADPH-hemoprotein reductase] + H+ (EC 1.14.14.154)
   no enzyme is linked to this step in the database
12. 4α-methyl-5α-ergosta-8,14,24(28)-trien-3β-ol + NADPH + H+ => 4α-methyl-5α-ergosta-8,24-dien-3β-ol + NADP+ (EC 1.3.1.70)
   enzyme: Delta(14)-sterol reductase, encoded by Zm00024ab111260, Zm00024ab220110
13. 4α-methyl-5α-ergosta-8,24-dien-3β-ol => 24-methylenelophenol (EC 5.3.3.5)
   no enzyme is linked to this step in the database
14. S-adenosyl-L-methionine + 24-methylenelophenol => H+ + 24-ethylidenelophenol + S-adenosyl-L-homocysteine (EC 2.1.1.143)
   enzyme: 24-methylenesterol C-methyltransferase, encoded by Zm00024ab003070, Zm00024ab411390
15. 24-ethylidenelophenol + NADH + dioxygen + H+ => 4α-hydroxymethyl-stigmasta-7,24(24^1)-dien-3β-ol + NAD+ + H2O (EC 1.14.13)
   no enzyme is linked to this step in the database
16. 4α-hydroxymethyl-stigmasta-7,24(24^1)-dien-3β-ol + NADH + dioxygen + H+ => 4α-formyl-stigmasta-7,24(24^1)-dien-3β-ol + NAD+ + 2 H2O (EC 1.14.13)
   no enzyme is linked to this step in the database
17. 4α-formyl-stigmasta-7,24(24^1)-dien-3β-ol + NADH + dioxygen => 4α-carboxy-stigmasta-7,24(24^1)-dien-3β-ol + NAD+ + H2O (EC 1.14.13)
   no enzyme is linked to this step in the database
18. 4α-carboxy-stigmasta-7,24(24^1)-dien-3β-ol + NAD+ => avenastenone + NADH + CO2 (EC 1.1.1.eh)
   no enzyme is linked to this step in the database
19. avenastenone + NADPH + H+ => avenasterol + NADP+ (EC 1.1.1.270)
   no enzyme is linked to this step in the database
20. avenasterol + 2 ferrocytochrome b5 + dioxygen + 2 H+ => 5-dehydroavenasterol + 2 ferricytochrome b5 + 2 H2O (EC 1.14.19.20)
   enzyme: Delta(7)-sterol 5(6)-desaturase, encoded by Zm00024ab127320, Zm00024ab342460
21. 5-dehydroavenasterol + NADPH + H+ => isofucosterol + NADP+ (EC 1.3.1.21)
   no enzyme is linked to this step in the database
22. isofucosterol => Δ24-25-sitosterol
   no enzyme is linked to this step in the database
23. Δ24-25-sitosterol + H+ + NADPH => sitosterol + NADP+
   no enzyme is linked to this step in the database
24. sitosterol + a reduced [NADPH-hemoprotein reductase] + dioxygen => stigmasterol + an oxidized [NADPH-hemoprotein reductase] + 2 H2O (EC 1.14.19.41)
   enzyme: sterol 22-desaturase, encoded by Zm00024ab122030
25. 24-methylenelophenol + dioxygen + NADH + H+ => 4α-hydroxymethyl-ergosta-7,24(24^1)-dien-3β-ol + NAD+ + H2O (EC 1.14.13)
   no enzyme is linked to this step in the database
   follows step 13
26. 4α-hydroxymethyl-ergosta-7,24(24^1)-dien-3β-ol + dioxygen + NADH + H+ => 4α-formyl-ergosta-7,24(24^1)-dien-3β-ol + NAD+ + 2 H2O (EC 1.14.13)
   no enzyme is linked to this step in the database
27. 4α-formyl-ergosta-7,24(24^1)-dien-3β-ol + dioxygen + NADH => 4α-carboxy-ergosta-7,24(24^1)-dien-3β-ol + NAD+ + H2O (EC 1.14.13)
   no enzyme is linked to this step in the database
28. 4α-carboxy-ergosta-7,24(24^1)-dien-3β-ol + NAD+ => episterone + NADH + CO2 (EC 1.1.1.eh)
   no enzyme is linked to this step in the database
29. episterone + NADPH + H+ => episterol + NADP+ (EC 1.1.1)
   no enzyme is linked to this step in the database
30. episterol + dioxygen + 2 ferrocytochrome b5 + 2 H+ => ergosta-5,7,24(28)-trien-3β-ol + 2 H2O + 2 ferricytochrome b5 (EC 1.14.19.20)
   no enzyme is linked to this step in the database
31. ergosta-5,7,24(28)-trien-3β-ol + NADPH + H+ => 24-methylenecholesterol + NADP+ (EC 1.3.1.21)
   enzyme: 7-dehydrocholesterol reductase, encoded by Zm00024ab245170
32. 24-methylenecholesterol => 24-methyldesmosterol
   no enzyme is linked to this step in the database
33. 24-methyldesmosterol + a reduced two electron carrier => 24-epi-campesterol + an oxidized electron carrier (EC 1.3)
   no enzyme is linked to this step in the database
34. 24-epi-campesterol + NADPH + H+ + dioxygen => brassicasterol + NADP+ + 2 H2O (EC 1.14.19.41)
   no enzyme is linked to this step in the database
35. H+ + 24-methyldesmosterol + NADPH => campesterol + NADP+ (EC 1.3)
   no enzyme is linked to this step in the database
   follows step 32
36. campesterol + NADP+ => H+ + crinosterol + NADPH (EC 1.3.1)
   no enzyme is linked to this step in the database

Genes (30): Zm00024ab062250, Zm00024ab216120, Zm00024ab229100, Zm00024ab010160, Zm00024ab407800, Zm00024ab088790, Zm00024ab211560, Zm00024ab235440, Zm00024ab343480, Zm00024ab423530, Zm00024ab025550, Zm00024ab093010, Zm00024ab110630, Zm00024ab125300, Zm00024ab125310, Zm00024ab127260, Zm00024ab151450, Zm00024ab215980, Zm00024ab215990, Zm00024ab308530, Zm00024ab360680, Zm00024ab270380, Zm00024ab111260, Zm00024ab220110, Zm00024ab003070, Zm00024ab411390, Zm00024ab127320, Zm00024ab342460, Zm00024ab122030, Zm00024ab245170

This is the pathway phytosterol biosynthesis (plants)

Identifier: PWY-2541
Pathway class: Triterpenoid Biosynthesis; Sterol Biosynthesis
Sub-pathways: epoxysqualene biosynthesis
Linked pathways: (2E,6E)-farnesyl diphosphate -> trans, trans-farnesyl diphosphate biosynthesis; campesterol -> brassinosteroid biosynthesis II -> brassinosteroid biosynthesis I
Evidence in the reference record: experimental
References: PMID 15377227, 9927639, 15078327, 10356290, 12215500, 11319028, 12100483

Summary (from the reference record of this pathway):
General Background Sterols are isoprenoid-derived molecules that have essential functions in eukaryotes in general, and in higher plants in particular. In vertebrates cholesterol is by far the major sterol, whereas a mixture of various sterols is present in higher plants: sitosterol (usually predominant), stigmasterol, campesterol, isofucosterol, brassicasterol and cholesterol. Sterols are present in three forms: free sterols (the major form with a free 3β-hydroxyl), steryl esters and steryl glucosides. Free sterols are integral components of the membrane lipid bilayer and thus interact with some molecular species of phosphoglycero(sphingo) lipids. The extent of this interaction plays a functional role in the regulation of membrane fluidity and permeability. Sterols have also been shown to play important roles in embryonic development of vertebrates and the formation of membrane microdomains (rafts), which may constitute signaling centers for multiple pathways [PMID 11278759]. Finally, sterols are precursors of compounds with a high physiological activity such as brassinosteroids, an important class of plant hormones involved in growth and development [PMID 8602526], ecdysteroids in invertebrates [PMID 7791536] and plants, and antheridiol and oogoniols, sexual pheromones of aquatic fungi belonging to the saprolegniale class [PMID 1913877]. In plants: The sterol biosynthesis pathway is essentially linear until reaching 24-methylene lophenol, with a bifurcation downstream of this compound that results in two main pathways leading to 24-methyl- and 24-ethyl-sterols. The simplicity of this pathway is essentially due to i) the relatively high substrate specificity of most enzymes from the postsqualene segment of the biosynthetic chain and ii) to the channeling of substrates/products through microdomains of the endoplasmic reticulum [PMID 15377227]. A number of minor sterols have been detected suggesting that in addition to the main sterol biosynthesis pathway depicted here a number of side pathways exist. Those compounds remain largely undetected until sterol biosynthesis inhibitors are used or genes encoding various enzymes of the biosynthesis pathways are mutated. Our knowledge of the sterol biosynthesis pathway in plants results largely from the study of Arabidopsis thaliana mutants and through detecting the accumulated intermediates and/or functional complementation of the mutant phenotypes with wild type genes. Key Notes on the Enzymes: i) Of the many enzymes involved in the sterol biosynthesis pathway, very few have been purified to homogeneity. Nonetheless many genes encoding those proteins have been cloned in Arabidopsis and have been expressed in heterologous systems where the substrate specificity of the corresponding enzymes has been assessed (see individual comments on particular enzymes). ii) One of the major rate-limiting steps of this pathway is the C-24 methylation of cycloartenol catalyzed by sterol methyltransferases 1 (SMT1). iii) The obtusifoliol 14α-demethylase OBT14DM (CYP51) from Zea mays (corn) has been described as a major potential herbicide target.
